# Teichoic acid biosynthesis - Geoalkalibacter subterraneus
KEGG pathway gsb00552
Organism: Geoalkalibacter subterraneus (Prokaryotes > Bacteria > Thermodesulfobacteriota > Geoalkalibacter)
Genes are placed on KEGG's reference pathway by orthology. The organism may not use every step.
Class: Metabolism > Glycan biosynthesis and metabolism

[Reactions]
- di-trans,poly-cis-Undecaprenyl diphosphate => di-trans,poly-cis-Undecaprenyl phosphate. di-trans,poly-cis-Undecaprenyl diphosphate + H2O <=> di-trans,poly-cis-Undecaprenyl phosphate + Orthophosphate (R05627, EC 3.6.1.27). Catalysed by undecaprenyl-diphosphatase: GSUB_03160.
- UDP-D-glucose + 1,2-Diacyl-sn-glycerol => alpha-Glc-DAG. UDP-D-glucose + 1,2-Diacyl-sn-glycerol <=> UDP + alpha-Glc-DAG (R12902, EC 2.4.1.337). Catalysed by 1,2-diacylglycerol 3-alpha-glucosyltransferase: GSUB_08745.
